One subsystem of Halomonas_stevensii_CORRECTED (javiersolerasanchez/TFG_MicrobialCommunity), a genome-scale metabolic model of Vreelandella stevensii: 5 reactions and 4 genes.
The model file names no subsystems; reactions are grouped by the subsystem or pathway that their identifiers have in BiGG, VMH, KEGG or MetaCyc, so a group may be only a fragment of its pathway.

1. (R)-Malate:NAD+ oxidoreductase (decarboxylating), EC 1.1.1.83
   NAD + D-Malate -> NADH + CO2 + Pyruvate  (cytosol_0)
   Genes: fig|1177117.3.peg.3305 and fig|1177117.3.peg.3305

2. rxn02768, EC 4.2.1.-, 4.2.1.167
   H2O [cytosol_0] + Glutaconyl-1-CoA [cytosol] <-> 2-Hydroxyglutaryl-CoA [cytosol]

3. Acetoacetate:CoA ligase (AMP-forming), EC 6.2.1.16
   ATP + CoA + H+ + Acetoacetate -> PPi + AMP + Acetoacetyl-CoA  (cytosol_0)
   Genes: fig|1177117.3.peg.340

4. acetyl-CoA: 4-hydroxybutanoate CoA transferase, EC 2.8.3.-
   Acetyl-CoA + 4-Hydroxybutanoate <-> Acetate + 4-Hydroxybutyryl-CoA  (cytosol_0)
   Genes: fig|1177117.3.peg.905

5. (R,R)-Butane-2,3-diol:NAD+ oxidoreductase, EC 1.1.1.4
   NAD + BDOH <-> NADH + H+ + ACTN  (cytosol_0)
   Genes: fig|1177117.3.peg.871

Genes: fig|1177117.3.peg.3305, fig|1177117.3.peg.340, fig|1177117.3.peg.905, fig|1177117.3.peg.871

Subsystem: Butanoate metabolism